(R)-pantothenate biosynthesis in Propionispora hippei DSM 15287

Class: Cofactor biosynthesis. Proteins placed by automatic annotation (unreviewed entries).

Sub-pathway: (R)-pantoate from 3-methyl-2-oxobutanoate
Step 1 of 2: 3-methyl-2-oxobutanoate hydroxymethyltransferase (EC 2.1.2.11). Genes: panB (SAMN02745170_03310, A0A1M6M484)
  (6R)-5,10-methylene-5,6,7,8-tetrahydrofolate + 3-methyl-2-oxobutanoate + H2O = 2-dehydropantoate + (6S)-5,6,7,8-tetrahydrofolate [RHEA:11824]

Sub-pathway: beta-alanine from L-aspartate
Step 1 of 1: aspartate 1-decarboxylase (EC 4.1.1.11). Genes: panD (SAMN02745170_03312, A0A1M6M483)
  L-aspartate + H(+) = beta-alanine + CO2 [RHEA:19497]

Sub-pathway: (R)-pantothenate from (R)-pantoate and beta-alanine
Step 1 of 1: pantoate--beta-alanine ligase (AMP-forming) (EC 6.3.2.1). Genes: panC (SAMN02745170_03311, A0A1M6M3Z7)
  (R)-pantoate + beta-alanine + ATP = (R)-pantothenate + AMP + diphosphate + H(+) [RHEA:10912]
